Organism: Rattus norvegicus

Receptors in cell-cell communication lists:
- Axl: listed by ConnectomeDB2025; inferred from the human pair; PMID 29531161
- Mertk (Tyrosine-protein kinase Mer): listed by ConnectomeDB2025; inferred from the human pair; PMID 25074926
- Tyro3 (Tyrosine-protein kinase receptor TYRO3): listed by ConnectomeDB2025; inferred from the human pair; PMID 25074926, 7867073, 8641360

Ligand: Pros1
Protein name: Vitamin K-dependent protein S